Two-component system - Elusimicrobium minutum
KEGG pathway emi02020
Organism: Elusimicrobium minutum (Prokaryotes > Bacteria > Elusimicrobiota > Elusimicrobium)
The steps and any description are KEGG's general ones. This genome's genes are matched to them by orthology.
Class: Environmental Information Processing > Signal transduction

Interactions and regulation (reference wiring, genes placed by orthology):
  D-Glucose 6-phosphate is linked to Emin_0640 [uhpC] (relation type not given).

Genes:
  Emin_1220: Putative dihydroneopterin monophosphate dephosphorylase [K01077; EC 3.1.3.1]
  Emin_0002: ATPase involved in DNA replication initiation [K02313]
  Emin_0153: ATPase involved in DNA replication initiation [K02313]
  Emin_0974: ATPase involved in DNA replication initiation [K02313]
  Emin_0835: D-Alanyl-D-alanine dipeptidase [K08641; EC 3.4.13.22]
  Emin_0296: Malic enzyme, NADP+-dependent [K00027; EC 1.1.1.38]
  Emin_0640: Sugar transporter [K07783]
  Emin_1210: hypothetical protein [K02651]
  Emin_1208: Pilus assembly protein [K02279]
  Emin_1207: RcpA subunit [K02280]
  Emin_1206: TadA subunit [K02282, K02283; EC 7.4.2.8]
  Emin_1205: TadB [K12510]
  Emin_1204: TadC subunit [K12511]
  Emin_0770: Glutamine synthetase, type [K01915; EC 6.3.1.2]
  Emin_0015: PilE-like protein [K02650]
  Emin_0057: PilE-like protein [K02650]
  Emin_0059: PilE-like protein [K02650]
  Emin_0093: PilE-like protein [K02650]
  Emin_0096: PilE-like protein [K02650]
  Emin_0148: PilE-like protein [K02650]
  Emin_0204: PilE-like protein [K02650]
  Emin_0210: PilE-like protein [K02650]
  Emin_0216: PilE-like protein [K02650]
  Emin_0265: PilE-like protein [K02650]
  Emin_0331: PilE-like protein [K02650]
  Emin_0340: PilE-like protein [K02650]
  Emin_0345: PilE-like protein [K02650]
  Emin_0349: PilE-like protein [K02650]
  Emin_0376: PilE-like protein [K02650]
  Emin_0383: PilE-like protein [K02650]
  Emin_0392: PilE-like protein [K02650]
  Emin_0422: PilE-like protein [K02650]
  Emin_0475: PilE-like protein [K02650]
  Emin_0482: PilE-like protein [K02650]
  Emin_0495: PilE-like protein [K02650]
  Emin_0548: Type II secretion system subunit H, I [K02650]
  Emin_0567: PilE-like protein [K02650]
  Emin_0571: PilE-like protein [K02650]
  Emin_0583: PilE-like protein [K02650]
  Emin_0612: PilE-like protein [K02650]
  Emin_0613: Type II secretion system subunit [K02650]
  Emin_0617: PilE-like protein [K02650]
  Emin_0651: PilE-like protein [K02650]
  Emin_0668: PilE-like protein [K02650]
  Emin_0682: PilE-like protein [K02650]
  Emin_0765: PilE-like protein [K02650]
  Emin_0779: Type II secretion system subunit [K02650]
  Emin_0780: PilE-like protein [K02650]
  Emin_0788: PilE-like protein [K02650]
  Emin_0800: PilE-like protein [K02650]
  Emin_0802: PilE-like protein [K02650]
  Emin_0807: PilE-like protein [K02650]
  Emin_0926: Type II secretion system subunit H, I [K02650]
  Emin_1018: PilE-like protein [K02650]
  Emin_1058: Type II secretion system subunit H, I [K02650]
  Emin_1096: PilE-like protein [K02650]
  Emin_1097: PilE-like protein [K02650]
  Emin_1161: PilE-like protein [K02650]
  Emin_1261: PilE-like protein [K02650]
  Emin_1300: PilE-like protein [K02650]
  Emin_1371: PilE-like protein [K02650]
  Emin_1387: PilE-like protein [K02650]
  Emin_1421: Type II secretion system subunit [K02650]
  Emin_1422: PilE-like protein [K02650]
  Emin_1436: PilE-like protein [K02650]
  Emin_1442: Type II secretion system subunit H, I [K02650]
  Emin_1487: PilE-like protein [K02650]
  Emin_1488: PilE-like protein [K02650]
  Emin_1495: PilE-like protein [K02650]
  Emin_1524: PilE-like protein [K02650]
  Emin_1548: PilE-like protein [K02650]
  Emin_0599: Response regulator receiver protein [K11443]
  Emin_1095: hypothetical protein [K10911]
  Emin_0120: Outer membrane efflux protein [K12340]
  Emin_1027: Outer membrane efflux protein [K12340]
  Emin_1042: ABC transporter related [K12340]
  Emin_1177: Outer membrane efflux protein [K12340]
